MCOLN2
Organism: Homo sapiens
Evidence: text mining, prediction, high-throughput screens or automatic expansion of pathway diagrams; not curated as such by hand
Identifier: Q8IZK6
Protein name: Mucolipin-2

Text-mined or predicted regulation:
Transcription factors without a cited paper, each regulates transcription of MCOLN2: BATF, BRF2, NFATC1, NFKB1, NFKB2, POU2F2, RELA, RELB, STAT5A, ZBED1 [ReMap, DoRothEA confidence D]; CEBPA, CTCF, E2F1, EGR1, ETS1, GATA2, MITF, STAT1, TFAP2C [PAZAR, DoRothEA confidence D]; EP300 [ENCODE-distal]